Terpenoid backbone biosynthesis - Paraburkholderia kururiensis
KEGG pathway phun00900
Organism: Paraburkholderia kururiensis (Prokaryotes > Bacteria > Betaproteobacteria > Paraburkholderia)
Projected from a reference pathway through KEGG orthologs, so not all of it need apply to this organism.
Only part of this genome's gene assignments is listed here.
Class: Metabolism > Metabolism of terpenoids and polyketides

## C5 isoprenoid biosynthesis, non-mevalonate pathway (module M00096, partly present)
1. D-Glyceraldehyde 3-phosphate + Pyruvate <=> 1-Deoxy-D-xylulose 5-phosphate. Pyruvate + D-Glyceraldehyde 3-phosphate <=> 1-Deoxy-D-xylulose 5-phosphate + CO2 (R05636, EC 2.2.1.7). Catalysed by 1-deoxy-D-xylulose-5-phosphate synthase: dxs (U0042_04745).
2. 1-Deoxy-D-xylulose 5-phosphate => 2-C-Methyl-D-erythritol 4-phosphate. Reaction R05688.
3. 2-C-Methyl-D-erythritol 4-phosphate => 4-(Cytidine 5'-diphospho)-2-C-methyl-D-erythritol. 2-C-Methyl-D-erythritol 4-phosphate + CTP <=> 4-(Cytidine 5'-diphospho)-2-C-methyl-D-erythritol + Diphosphate (R05633, EC 2.7.7.60). Catalysed by 2-C-methyl-D-erythritol 4-phosphate cytidylyltransferase: ispD (U0042_11075).
4. 4-(Cytidine 5'-diphospho)-2-C-methyl-D-erythritol => 2-Phospho-4-(cytidine 5'-diphospho)-2-C-methyl-D-erythritol. 4-(Cytidine 5'-diphospho)-2-C-methyl-D-erythritol + ATP <=> 2-Phospho-4-(cytidine 5'-diphospho)-2-C-methyl-D-erythritol + ADP (R05634, EC 2.7.1.148). Catalysed by 4-diphosphocytidyl-2-C-methyl-D-erythritol kinase: ispE (U0042_20990).
5. 2-Phospho-4-(cytidine 5'-diphospho)-2-C-methyl-D-erythritol => 2-C-Methyl-D-erythritol 2,4-cyclodiphosphate. 2-Phospho-4-(cytidine 5'-diphospho)-2-C-methyl-D-erythritol <=> 2-C-Methyl-D-erythritol 2,4-cyclodiphosphate + CMP (R05637, EC 4.6.1.12). Catalysed by 2-C-methyl-D-erythritol 2,4-cyclodiphosphate synthase: ispF (U0042_11070).
6. 2-C-Methyl-D-erythritol 2,4-cyclodiphosphate => 1-Hydroxy-2-methyl-2-butenyl 4-diphosphate. 2-C-Methyl-D-erythritol 2,4-cyclodiphosphate + 2 Reduced ferredoxin <=> 1-Hydroxy-2-methyl-2-butenyl 4-diphosphate + H2O + 2 Oxidized ferredoxin (R08689, EC 1.17.7.1). Catalysed by (E)-4-hydroxy-3-methylbut-2-enyl-diphosphate synthase: ispG (U0042_26330). Alternatively: 1-Hydroxy-2-methyl-2-butenyl 4-diphosphate + H2O + Oxidized flavodoxin <=> 2-C-Methyl-D-erythritol 2,4-cyclodiphosphate + Reduced flavodoxin (R10859, EC 1.17.7.3). Catalysed by (E)-4-hydroxy-3-methylbut-2-enyl-diphosphate synthase: ispG.
7. 1-Hydroxy-2-methyl-2-butenyl 4-diphosphate => Isopentenyl diphosphate. 1-Hydroxy-2-methyl-2-butenyl 4-diphosphate + 2 Reduced ferredoxin + 2 H+ <=> Isopentenyl diphosphate + 2 Oxidized ferredoxin + H2O (R05884, EC 1.17.7.4). Catalysed by 4-hydroxy-3-methylbut-2-en-1-yl diphosphate reductase: ispH (U0042_03465), ispH (U0042_15585).
8. Isopentenyl diphosphate <=> Dimethylallyl diphosphate. Reaction R01123.

## C10-C20 isoprenoid biosynthesis, bacteria (module M00364, partly present)
1. Dimethylallyl diphosphate + Isopentenyl diphosphate => Geranyl diphosphate. Dimethylallyl diphosphate + Isopentenyl diphosphate <=> Diphosphate + Geranyl diphosphate (R01658, EC 2.5.1.1). Catalysed by farnesyl diphosphate synthase: U0042_04740.
2. Geranyl diphosphate + Isopentenyl diphosphate => trans,trans-Farnesyl diphosphate. Geranyl diphosphate + Isopentenyl diphosphate <=> Diphosphate + trans,trans-Farnesyl diphosphate (R02003, EC 2.5.1.10). Catalysed by farnesyl diphosphate synthase: U0042_04740.
3. trans,trans-Farnesyl diphosphate + Isopentenyl diphosphate => Geranylgeranyl diphosphate. Reaction R02061.

## Further reactions
* Acetyl-CoA <=> Acetoacetyl-CoA. 2 Acetyl-CoA <=> CoA + Acetoacetyl-CoA (R00238, EC 2.3.1.9). Catalysed by acetyl-CoA C-acetyltransferase: U0042_20455.
* 1-Hydroxy-2-methyl-2-butenyl 4-diphosphate => Dimethylallyl diphosphate. Dimethylallyl diphosphate + 2 Oxidized ferredoxin + H2O <=> 1-Hydroxy-2-methyl-2-butenyl 4-diphosphate + 2 Reduced ferredoxin + 2 H+ (R08210, EC 1.17.7.4). Catalysed by 4-hydroxy-3-methylbut-2-en-1-yl diphosphate reductase: ispH.
* trans,trans-Farnesyl diphosphate => di-trans,poly-cis-Undecaprenyl diphosphate. trans,trans-Farnesyl diphosphate + 8 Isopentenyl diphosphate <=> di-trans,poly-cis-Undecaprenyl diphosphate + 8 Diphosphate (R06447, EC 2.5.1.31). Catalysed by undecaprenyl diphosphate synthase: uppS (U0042_09210).
* trans,trans-Farnesyl diphosphate => all-trans-Octaprenyl diphosphate. trans,trans-Farnesyl diphosphate + 5 Isopentenyl diphosphate <=> all-trans-Octaprenyl diphosphate + 5 Diphosphate (R09248, EC 2.5.1.90). Catalysed by octaprenyl-diphosphate synthase: U0042_16845.
* S-Farnesyl protein => Protein C-terminal S-farnesyl-L-cysteine. S-Farnesyl protein + H2O <=> Protein C-terminal S-farnesyl-L-cysteine + Peptide (R09845, EC 3.4.24.84). Catalysed by STE24 endopeptidase: U0042_14275.
